Vesicle trafficking > post-Golgi trafficking > target membrane fusion > membrane fusion complexes > Qa-type SNARE components > SYP2-group component
Panicum hallii, MapMan bin assignment (PLAZA 5.0)

Identifier: 22.3.5.1.1.2
Parent bin: Vesicle trafficking > post-Golgi trafficking > target membrane fusion > membrane fusion complexes > Qa-type SNARE components

Genes assigned to this bin (3):
- Pahal.1G362200
- Pahal.4G260000
- Pahal.5G428500
